# Chromatin organisation > nucleosome remodeling > other chromatin remodeling activities > Rad5/16-like group > chromatin remodeling factor (Rad5)

Organism: Utricularia gibba
Source: MapMan bin assignment (PLAZA 5.0)

Genes assigned to this bin (2):
- unitig_699.g19181
- unitig_899.g15089

Identifier: 12.4.8.3.1
Parent bin: Chromatin organisation > nucleosome remodeling > other chromatin remodeling activities > Rad5/16-like group
